Folate biosynthesis in Acidovorax carolinensis NA2

Genome GCF_002157165.1 (Betaproteobacteria); 7 of 9 orthologous groups present.

- FolE, GTP cyclohydrolase I (COG0302; EC 3.5.4.16): CBP33_RS14835 (WP_086914172.1, 241 aa)
- NIF3, GTP cyclohydrolase II (COG0327; EC 3.5.4.16): CBP33_RS15135 (WP_086913266.1, 259 aa)
- FolB, Dihydroneopterin aldolase (COG1539; EC 4.1.2.25): CBP33_RS02395 (WP_086913905.1, 123 aa)
- FolK, 7,8-dihydro-6-hydroxymethylpterin-pyrophosphokinase (COG0801; EC 2.7.6.3): CBP33_RS04905 (WP_086911644.1, 165 aa)
- FolP, Dihydropteroate synthase (COG0294; EC 2.5.1.15): CBP33_RS12425 (WP_086914122.1, 280 aa)
- FolC, Folylpolyglutamate synthase/Dihydrofolate synthase (COG0285; EC 6.3.2.12;EC 6.3.2.17): CBP33_RS11840 (WP_086912719.1, 441 aa)
- FolA, Dihydrofolate reductase (COG0262; EC 1.5.1.3): CBP33_RS12685 (WP_086912863.1, 163 aa)
Not found in this genome: FolE2 (COG1469), PhoA (COG1785)
